Glycine biosynthesis in Corynebacterium resistens DSM 45100

Class: Amino-acid biosynthesis. Proteins placed by automatic annotation (unreviewed entries).

Sub-pathway: glycine from L-serine
Step 1 of 1: glycine hydroxymethyltransferase (EC 2.1.2.1). Genes: glyA (CRES_1602, F8E084)
  (6R)-5,10-methylene-5,6,7,8-tetrahydrofolate + glycine + H2O = (6S)-5,6,7,8-tetrahydrofolate + L-serine [RHEA:15481]
